Organism: Salinigranum rubrum. Proteins placed by automatic annotation (unreviewed entries).

Sub-pathway: chorismate from D-erythrose 4-phosphate and phosphoenolpyruvate
Step 4 of 7: shikimate dehydrogenase (NADP(+)) (EC 1.1.1.25). Genes: aroE (C2R22_04360, A0A2I8VGC7)
  shikimate + NADP(+) = 3-dehydroshikimate + NADPH + H(+) [RHEA:17737]
Step 5 of 7: shikimate kinase (EC 2.7.1.71). Genes: aroK (C2R22_08410, A0A2I8VIE0)
  shikimate + ATP = 3-phosphoshikimate + ADP + H(+) [RHEA:13121]
Step 6 of 7: 3-phosphoshikimate 1-carboxyvinyltransferase (EC 2.5.1.19). Genes: aroA (C2R22_08330, A0A2I8VKQ1)
  3-phosphoshikimate + phosphoenolpyruvate = 5-O-(1-carboxyvinyl)-3-phosphoshikimate + phosphate [RHEA:21256]
Step 7 of 7: chorismate synthase (EC 4.2.3.5). Genes: aroC (C2R22_08320, A0A2I8VI97)
  5-O-(1-carboxyvinyl)-3-phosphoshikimate = chorismate + phosphate [RHEA:21020]

Pathway: chorismate biosynthesis (metabolic intermediate biosynthesis) in Salinigranum rubrum.
